Organism: Chenopodium quinoa
Source: MapMan bin assignment (PLAZA 5.0)

Genes assigned to this bin (2):
- AUR62016028
- AUR62021233

MapMan bin: Lipid metabolism > glycerolipid biosynthesis > phosphatidylcholine > acyl-CoA:lysophosphatidylcholine acyltransferase
Identifier: 5.2.5.6
Parent bin: Lipid metabolism > glycerolipid biosynthesis > phosphatidylcholine
